# Photosynthesis > photophosphorylation > photosystem II > repair and reassembly cycle > repair factor (PPL1)

Organism: Citrus clementina
Source: MapMan bin assignment (PLAZA 5.0)

Genes assigned to this bin (1):
- LOC18045518 (psbP-like protein 1, chloroplastic)

Identifier: 1.1.1.4.4
Parent bin: Photosynthesis > photophosphorylation > photosystem II > repair and reassembly cycle
